Coenzyme metabolism > tetrapyrrol biosynthesis > 5-aminolevulinic acid formation > glutamyl-tRNA reductase regulation > regulatory factor (FLU)
Triticum aestivum, MapMan bin assignment (PLAZA 5.0)

Identifier: 7.12.1.3.1
Parent bin: Coenzyme metabolism > tetrapyrrol biosynthesis > 5-aminolevulinic acid formation > glutamyl-tRNA reductase regulation

Genes assigned to this bin (6):
- LOC123136162 (protein FLUORESCENT IN BLUE LIGHT, chloroplastic)
- LOC123143673 (protein FLUORESCENT IN BLUE LIGHT, chloroplastic)
- LOC123111621 (protein FLUORESCENT IN BLUE LIGHT, chloroplastic)
- LOC123132133 (protein FLUORESCENT IN BLUE LIGHT, chloroplastic)
- LOC123103422 (protein FLUORESCENT IN BLUE LIGHT, chloroplastic)
- LOC123121031 (protein FLUORESCENT IN BLUE LIGHT, chloroplastic)
